# KEGG_AUXIN_INFLUX_CARRIER_(AUX1_LAX_FAMILY)

Organism: Populus trichocarpa
Source: PlantGSEA

auxin influx carrier (AUX1 LAX family)

Genes (6):
- Potri.002G087000
- Potri.004G172800
- Potri.005G174000
- Potri.006G098300
- Potri.009G132100
- Potri.016G113600
